Organism: Caproicibacterium amylolyticum. Proteins placed by automatic annotation (unreviewed entries).

Member: thymidylate synthase (FAD) (EC 2.1.1.148). Genes: thyX (H6X83_05725, A0A7G9WK96)
  dUMP + (6R)-5,10-methylene-5,6,7,8-tetrahydrofolate + NADPH + H(+) = dTMP + (6S)-5,6,7,8-tetrahydrofolate + NADP(+) [RHEA:29043]

Pathway: dTTP biosynthesis (pyrimidine metabolism) in Caproicibacterium amylolyticum.
